# 676721344 targets

Organism: Sisymbrium irio
Source: PlantRegMap
Method: promoter motif matches that lie in conserved elements or pass the FunTFBS conservation filter

Targets with a functional binding site (FunTFBS) (7):
676784460, 676776426, 676774786, 676765662, 676757042, 676731106, 676708240

Targets with a motif in a conserved element (54):
676779468 676735142 676794462 676716370 676749650 676730054 676732782 676773140 676756590 676761496 676725378 676736092 676742088 676780146 676752854 676760160 676715108 676773286 676727062 676757456 676730164 676788518 676762388 676761010 676752322
676732784 676760178 676772478 676752328 676741746 676756046 676718054 676721178 676771530 676786808 676792410 676724114 676736800 676777966 676734844 676727752 676720904 676729612 676761498 676752768 676775612 676727576 676759858 676737444 676781116
676774774 676758408 676792690 676729190
